Carbohydrate-active enzymes of one genome, by CAZy family (locus or protein name [GenBank protein]).
Glycoside Hydrolases (GH) in 57 proteins; GlycosylTransferases (GT) in 46 proteins; Carbohydrate Esterases (CE) in 5 proteins; Carbohydrate-Binding Modules (CBM) in 8 proteins

GH1 (2): E4U64_05750 [QJZ44411.1]; E4U64_04705 [QJZ44227.1]
GH2 (2): E4U64_03780 (EbgA) [QJZ44070.1]; E4U64_22125 [QJZ47300.1]
GH3 (2): E4U64_16920 (NagZ) [QJZ46370.1]; E4U64_08660 (BglX) [QJZ44938.1]
GH4 (3): E4U64_00320 [QJZ43425.1]; E4U64_12100 [QJZ45533.1]; E4U64_25635 (MelA) [QJZ47924.1]
GH8 (1): E4U64_01425 (BcsZ) [QJZ48308.1]
GH13 (5): E4U64_14950 (fragment) [QJZ46029.1]; E4U64_10930 (AmyA) [QJZ45318.1]; E4U64_01185 (MalS) [QJZ43585.1]; E4U64_25005 (TreC) [QJZ47810.1]; E4U64_14955 (fragment) [QJZ46030.1]
GH23 (5): E4U64_27885 [QJZ48571.1]; E4U64_04360 (MltC) [QJZ48323.1]; E4U64_06570 (MltF) [QJZ44548.1]; E4U64_15910 (EmtA) [QJZ46188.1]; E4U64_24265 (SltY) [QJZ47683.1]
GH23+CBM50+CBM50 (1): E4U64_23150 (MltD) [QJZ47481.1]
GH24 (12): E4U64_08910 [QJZ44981.1]; E4U64_10550 [QJZ45254.1]; E4U64_19890 [QJZ46895.1]; E4U64_18390 [QJZ46626.1]; E4U64_13445 [QJZ45764.1]; E4U64_06190 (fragment) [QJZ44483.1]; E4U64_09955 [QJZ45162.1]; E4U64_27985 [QJZ48590.1]; E4U64_13060 [QJZ45704.1]; E4U64_16685 [QJZ46329.1]; E4U64_13790 [QJZ45821.1]; E4U64_15430 [QJZ46112.1]
GH25 (1): E4U64_09220 [QJZ45036.1]
GH31 (2): E4U64_00760 (YicI) [QJZ43504.1]; E4U64_27065 (YihQ) [QJZ48178.1]
GH32 (1): E4U64_07530 [QJZ44727.1]
GH37 (1): E4U64_01485 (TreF) [QJZ43639.1]
GH63 (1): E4U64_03760 [QJZ44066.1]
GH65 (1): E4U64_14915 (YcjT) [QJZ46023.1]
GH73 (1): E4U64_17055 (FlgJ) [QJZ46397.1]
GH77 (1): E4U64_02200 (MalQ) [QJZ43774.1]
GH102 (1): E4U64_05250 (MltA) [QJZ44319.1]
GH103 (1): E4U64_05825 [QJZ44424.1]
GH104 (2): E4U64_16235 [QJZ46249.1]; E4U64_22730 [QJZ47404.1]
GH127 (1): E4U64_01155 [QJZ43580.1]
GH186 (2): E4U64_17215 (MdoG) [QJZ48461.1]; E4U64_14590 [QJZ45963.1]
GHnc (4): E4U64_01190 [QJZ43586.1]; E4U64_05030 [QJZ44281.1]; E4U64_00540 (EtgA) [QJZ43465.1]; E4U64_16975 (YceG) [QJZ46381.1]
GT1 (1): E4U64_17430 [QJZ46460.1]
GT2 (10): E4U64_09450 (WcaE) [QJZ45077.1]; E4U64_01830 [QJZ43701.1]; E4U64_00955 (WaaH) [QJZ43542.1]; E4U64_09535 [QJZ45093.1]; E4U64_17955 (PgaC) [QJZ46549.1]; E4U64_17210 (MdoH) [QJZ46426.1]; E4U64_08045 (ArnC) [QJZ44824.1]; E4U64_09430 (WcaA) [QJZ45073.1]; E4U64_09525 [QJZ45091.1]; E4U64_01415 (BcsA) [QJZ43626.1]
GT4 (6): E4U64_09505 (WcaL) [QJZ45087.1]; E4U64_00890 [QJZ43529.1]; E4U64_09475 (WcaI) [QJZ45081.1]; E4U64_09550 [QJZ45096.1]; E4U64_28970 [QJZ48746.1]; E4U64_00915 [QJZ43534.1]
GT5 (1): E4U64_02120 (GlgA) [QJZ43759.1]
GT8 (2): E4U64_00900 (WaaO) [QJZ43531.1]; E4U64_00910 [QJZ43533.1]
GT9 (3): E4U64_00925 (RfaC) [QJZ43536.1]; E4U64_00885 (RfaQ) [QJZ43528.1]; E4U64_00930 (RfaF) [QJZ43537.1]
GT19 (1): E4U64_23300 (LpxB) [QJZ47505.1]
GT20 (1): E4U64_11260 (OtsA) [QJZ45375.1]
GT26 (1): E4U64_27510 (RffM) [QJZ48252.1]
GT28 (1): E4U64_23745 (MurG) [QJZ47590.1]
GT30 (1): E4U64_00880 [QJZ43527.1]
GT35 (2): E4U64_02125 [QJZ43760.1]; E4U64_02195 (MalP) [QJZ43773.1]
GT44 (2): E4U64_04250 (fragment) [QJZ44153.1]; E4U64_28765 (ToxB) [QJZ48717.1]
GT51 (4): E4U64_02300 (MrcA) [QJZ43794.1]; E4U64_06765 (PbpC) [QJZ44586.1]; E4U64_23460 (MrcB) [QJZ47535.1]; E4U64_03110 (MtgA) [QJZ43944.1]
GT56 (1): E4U64_27520 (RffT) [QJZ48254.1]
GT83 (1): E4U64_08030 (ArnT) [QJZ44821.1]
GT119 (2): E4U64_20735 (MrdB) [QJZ47037.1]; E4U64_23750 (FtsW) [QJZ47591.1]
GT120 (1): E4U64_27515 (WzyE) [QJZ48253.1]
GT121 (1): E4U64_00920 (RfaL) [QJZ43535.1]
GTnc (4): E4U64_09440 (WcaC) [QJZ45075.1]; E4U64_21115 (NrfB) [QJZ47108.1]; E4U64_19760 (Nleb2) [QJZ46872.1]; E4U64_04265 (NleB) [QJZ44155.1]
CE4+GH153 (1): E4U64_17950 (PgaB) [QJZ46548.1]
CE8 (1): E4U64_20010 [QJZ46915.1]
CE9 (2): E4U64_20545 (NagA) [QJZ47010.1]; E4U64_03490 (NagA) [QJZ44013.1]
CE11 (1): E4U64_23715 (LpxC) [QJZ47584.1]
CBM34+GH13 (1): E4U64_21845 (MalZ) [QJZ47246.1]
CBM48+GH13 (2): E4U64_02105 (GlgB) [QJZ43756.1]; E4U64_02110 (GlgX) [QJZ43757.1]
CBM50 (4): E4U64_04890 [QJZ44261.1]; E4U64_06020 (KbP) [QJZ44457.1]; E4U64_11455 (MepM) [QJZ45411.1]; E4U64_05630 (NlpD) [QJZ44388.1]

Name of this entry: Escherichia coli O157:H7 TX 376-2.